EMBL GEMs Thermobacillus composti KWC4: Glycerophospholipid metabolism
Organism: Thermobacillus composti KWC4
84 reactions and 11 genes.
The model file names no subsystems; reactions are grouped by the subsystem or pathway that their identifiers have in BiGG, VMH, KEGG or MetaCyc, so a group may be only a fragment of its pathway.

reaction | equation | compartment | EC | gene rule | PMID
2-acyl-glycerophospho-glycerol acyltransferase (n-C16:1) | 2-Acyl-sn-glycero-3-phosphoglycerol (n-C16:1) + ATP + Hexadecenoate (n-C16:1) -> AMP + Phosphatidylglycerol (dihexadec-9-enoyl, n-C16:1) + Diphosphate | cytosol | - | - | -
Acyl-(acyl carrier protein):phosphate acyltransferase (C12:0) | Dodecanoyl-ACP (n-C12:0ACP) + H+ + Phosphate -> Acyl carrier protein + Dodecanoly-phosphate (n-C12:0) | cytosol | - | WP_041854368.1 | -
Acyl-phosphate:glycerol-3-phosphate acyltransferase (C12:0) | Dodecanoly-phosphate (n-C12:0) + Glycerol 3-phosphate -> 1-dodecanoyl-sn-glycerol 3-phosphate + H+ + Phosphate | cytosol | - | WP_015254750.1 | -
1-tetradecanoyl-sn-glycerol 3-phosphate O-acyltransferase (n-C12:0) | 1-dodecanoyl-sn-glycerol 3-phosphate + Dodecanoyl-ACP (n-C12:0ACP) -> Acyl carrier protein + 1,2-didodecanoyl-sn-glycerol 3-phosphate | cytosol | 2.3.1.51 | - | -
CDP-diacylglycerol synthetase (n-C12:0) | CTP + H+ + 1,2-didodecanoyl-sn-glycerol 3-phosphate -> CDP-1,2-didodecanoylglycerol + Diphosphate | cytosol | 2.7.7.41 | WP_015254922.1 | -
Phosphatidylglycerol synthase (n-C12:0) | CDP-1,2-didodecanoylglycerol + Glycerol 3-phosphate -> CMP + H+ + Phosphatidylglycerophosphate (didodecanoyl, n-C12:0) | cytosol | 2.7.8.5 | WP_015256560.1 | -
Phosphatidylserine syntase (n-C12:0) | CDP-1,2-didodecanoylglycerol + L-Serine -> CMP + H+ + Phosphatidylserine (didodecanoyl, n-C12:0) | cytosol | 2.7.8.8 | WP_015253254.1 | -
Phosphatidylserine decarboxylase (n-C12:0) | H+ + Phosphatidylserine (didodecanoyl, n-C12:0) -> CO2 + Phosphatidylethanolamine (didodecanoyl, n-C12:0) | cytosol | 4.1.1.65 | WP_083883104.1 | -
Acyl-(acyl carrier protein):phosphate acyltransferase (C14:0) | H+ + Myristoyl-ACP (n-C14:0ACP) + Phosphate -> Acyl carrier protein + Tetradecanoyl-phosphate (n-C14:0) | cytosol | - | WP_041854368.1 | -
Acyl-phosphate:glycerol-3-phosphate acyltransferase (C14:0) | Glycerol 3-phosphate + Tetradecanoyl-phosphate (n-C14:0) -> 1-tetradecanoyl-sn-glycerol 3-phosphate + H+ + Phosphate | cytosol | - | WP_015254750.1 | -
1-tetradecanoyl-sn-glycerol 3-phosphate O-acyltransferase (n-C14:0) | 1-tetradecanoyl-sn-glycerol 3-phosphate + Myristoyl-ACP (n-C14:0ACP) -> Acyl carrier protein + 1,2-ditetradecanoyl-sn-glycerol 3-phosphate | cytosol | 2.3.1.51 | - | -
CDP-diacylglycerol synthetase (n-C14:0) | CTP + H+ + 1,2-ditetradecanoyl-sn-glycerol 3-phosphate -> CDP-1,2-ditetradecanoylglycerol + Diphosphate | cytosol | 2.7.7.41 | WP_015254922.1 | -
Phosphatidylglycerol synthase (n-C14:0) | CDP-1,2-ditetradecanoylglycerol + Glycerol 3-phosphate -> CMP + H+ + Phosphatidylglycerophosphate (ditetradecanoyl, n-C14:0) | cytosol | - | WP_015256560.1 | -
Acyl-(acyl carrier protein):phosphate acyltransferase (C14:1) | H+ + Phosphate + Cis-tetradec-7-enoyl-[acyl-carrier protein] (n-C14:1) -> Acyl carrier protein + Tetradecanoyl-phosphate (n-C14:1) | cytosol | - | WP_041854368.1 | -
Acylphosphatase (C14:1) | H2O + Tetradecanoyl-phosphate (n-C14:1) -> 2 H+ + Phosphate + Tetradecenoate (n-C14:1) | cytosol | - | - | -
2-acyl-glycerophospho-ethanolamine acyltransferase (n-C14:1) | 2-Acyl-sn-glycero-3-phosphoethanolamine (n-C14:1) + ATP + Tetradecenoate (n-C14:1) -> AMP + Phosphatidylethanolamine (ditetradec-7-enoyl, n-C14:1) + Diphosphate | cytosol | - | - | -
Acyl-(acyl carrier protein):phosphate acyltransferase (C16:0) | H+ + Palmitoyl-ACP (n-C16:0ACP) + Phosphate -> Acyl carrier protein + Hexadecanoyl-phosphate (n-C16:0) | cytosol | - | WP_041854368.1 | -
Acyl-phosphate:glycerol-3-phosphate acyltransferase (C16:0) | Glycerol 3-phosphate + Hexadecanoyl-phosphate (n-C16:0) -> 1-hexadecanoyl-sn-glycerol 3-phosphate + H+ + Phosphate | cytosol | - | WP_015254750.1 | -
1-hexadecanoyl-sn-glycerol 3-phosphate O-acyltransferase (n-C16:0) | 1-hexadecanoyl-sn-glycerol 3-phosphate + Palmitoyl-ACP (n-C16:0ACP) -> Acyl carrier protein + 1,2-dihexadecanoyl-sn-glycerol 3-phosphate | cytosol | 2.3.1.51 | - | -
CDP-diacylglycerol synthetase (n-C16:0) | CTP + H+ + 1,2-dihexadecanoyl-sn-glycerol 3-phosphate -> CDP-1,2-dihexadecanoylglycerol + Diphosphate | cytosol | 2.7.7.41 | WP_015254922.1 | -
Phosphatidylglycerol synthase (n-C16:0) | CDP-1,2-dihexadecanoylglycerol + Glycerol 3-phosphate -> CMP + H+ + Phosphatidylglycerophosphate (dihexadecanoyl, n-C16:0) | cytosol | 2.7.8.5 | WP_015256560.1 | -
Phosphatidylserine syntase (n-C16:0) | CDP-1,2-dihexadecanoylglycerol + L-Serine -> CMP + H+ + Phosphatidylserine (dihexadecanoyl, n-C16:0) | cytosol | 2.7.8.8 | WP_015253254.1 | -
Phosphatidylserine decarboxylase (n-C16:0) | H+ + Phosphatidylserine (dihexadecanoyl, n-C16:0) -> CO2 + Phosphatidylethanolamine (dihexadecanoyl, n-C16:0) | cytosol | 4.1.1.65 | WP_083883104.1 | -
Acyl-(acyl carrier protein):phosphate acyltransferase (C16:1) | H+ + Cis-hexadec-9-enoyl-[acyl-carrier protein] (n-C16:1) + Phosphate -> Acyl carrier protein + Hexadecanoyl-phosphate (n-C16:1) | cytosol | - | WP_041854368.1 | -
Acyl-phosphate:glycerol-3-phosphate acyltransferase (C16:1) | Glycerol 3-phosphate + Hexadecanoyl-phosphate (n-C16:1) -> 1-hexadec-9-enoyl-sn-glycerol 3-phosphate + H+ + Phosphate | cytosol | - | WP_015254750.1 | -
1-hexadec-7-enoyl-sn-glycerol 3-phosphate O-acyltransferase (n-C16:1) | 1-hexadec-9-enoyl-sn-glycerol 3-phosphate + Cis-hexadec-9-enoyl-[acyl-carrier protein] (n-C16:1) -> Acyl carrier protein + 1,2-dihexadec-9-enoyl-sn-glycerol 3-phosphate | cytosol | 2.3.1.51 | - | -
CDP-diacylglycerol synthetase (n-C16:1) | CTP + H+ + 1,2-dihexadec-9-enoyl-sn-glycerol 3-phosphate -> CDP-1,2-dihexadec-9-enoylglycerol + Diphosphate | cytosol | 2.7.7.41 | WP_015254922.1 | -
Phosphatidylglycerol synthase (n-C16:1) | CDP-1,2-dihexadec-9-enoylglycerol + Glycerol 3-phosphate -> CMP + H+ + Phosphatidylglycerophosphate (dihexadec-9-enoyl, n-C16:1) | cytosol | 2.7.8.5 | WP_015256560.1 | -
Phosphatidylglycerol phosphate phosphatase (n-C16:1) | H2O + Phosphatidylglycerophosphate (dihexadec-9-enoyl, n-C16:1) -> Phosphatidylglycerol (dihexadec-9-enoyl, n-C16:1) + Phosphate | cytosol | 3.1.3.27 | - | -
Acyl-(acyl carrier protein):phosphate acyltransferase (C18:0) | H+ + Octadecanoyl-ACP (n-C18:0ACP) + Phosphate -> Acyl carrier protein + Octadecanoyl-phosphate (n-C18:0) | cytosol | - | WP_041854368.1 | -
Acyl-phosphate:glycerol-3-phosphate acyltransferase (C18:0) | Glycerol 3-phosphate + Octadecanoyl-phosphate (n-C18:0) -> 1-octadecanoyl-sn-glycerol 3-phosphate + H+ + Phosphate | cytosol | - | WP_015254750.1 | -
1-octadecanoyl-sn-glycerol 3-phosphate O-acyltransferase (n-C18:0) | 1-octadecanoyl-sn-glycerol 3-phosphate + Octadecanoyl-ACP (n-C18:0ACP) -> Acyl carrier protein + 1,2-dioctadecanoyl-sn-glycerol 3-phosphate | cytosol | 2.3.1.51 | - | -
CDP-diacylglycerol synthetase (n-C18:0) | CTP + H+ + 1,2-dioctadecanoyl-sn-glycerol 3-phosphate -> CDP-1,2-dioctadecanoylglycerol + Diphosphate | cytosol | 2.7.7.41 | WP_015254922.1 | -
Phosphatidylserine syntase (n-C18:0) | CDP-1,2-dioctadecanoylglycerol + L-Serine -> CMP + H+ + Phosphatidylserine (dioctadecanoyl, n-C18:0) | cytosol | 2.7.8.8 | WP_015253254.1 | -
Phosphatidylserine decarboxylase (n-C18:0) | H+ + Phosphatidylserine (dioctadecanoyl, n-C18:0) -> CO2 + Phosphatidylethanolamine (dioctadecanoyl, n-C18:0) | cytosol | 4.1.1.65 | WP_083883104.1 | -
Acyl-(acyl carrier protein):phosphate acyltransferase (C18:1) | H+ + Cis-octadec-11-enoyl-[acyl-carrier protein] (n-C18:1) + Phosphate -> Acyl carrier protein + Octadecanoyl-phosphate (n-C18:1) | cytosol | - | WP_041854368.1 | -
Acyl-phosphate:glycerol-3-phosphate acyltransferase (C18:1) | Glycerol 3-phosphate + Octadecanoyl-phosphate (n-C18:1) -> 1-octadec-11-enoyl-sn-glycerol 3-phosphate + H+ + Phosphate | cytosol | - | WP_015254750.1 | -
1-octadec-7-enoyl-sn-glycerol 3-phosphate O-acyltransferase (n-C18:1) | 1-octadec-11-enoyl-sn-glycerol 3-phosphate + Cis-octadec-11-enoyl-[acyl-carrier protein] (n-C18:1) -> Acyl carrier protein + 1,2-dioctadec-11-enoyl-sn-glycerol 3-phosphate | cytosol | 2.3.1.51 | - | -
CDP-diacylglycerol synthetase (n-C18:1) | CTP + H+ + 1,2-dioctadec-11-enoyl-sn-glycerol 3-phosphate -> CDP-1,2-dioctadec-11-enoylglycerol + Diphosphate | cytosol | 2.7.7.41 | WP_015254922.1 | -
Phosphatidylglycerol synthase (n-C18:1) | CDP-1,2-dioctadec-11-enoylglycerol + Glycerol 3-phosphate -> CMP + H+ + Phosphatidylglycerophosphate (dioctadec-11-enoyl, n-C18:1) | cytosol | 2.7.8.5 | WP_015256560.1 | -
Phosphatidylserine syntase (n-C18:1) | CDP-1,2-dioctadec-11-enoylglycerol + L-Serine -> CMP + H+ + Phosphatidylserine (dioctadec-11-enoyl, n-C18:1) | cytosol | 2.7.8.8 | WP_015253254.1 | -
Phosphatidylserine decarboxylase (n-C18:1) | H+ + Phosphatidylserine (dioctadec-11-enoyl, n-C18:1) -> CO2 + Phosphatidylethanolamine (dioctadec-11-enoyl, n-C18:1) | cytosol | 4.1.1.65 | WP_083883104.1 | -
Diacylglycerol kinase (n-C14:0) | 1,2-Diacyl-sn-glycerol (ditetradecanoyl, n-C14:0) + ATP -> ADP + H+ + 1,2-ditetradecanoyl-sn-glycerol 3-phosphate | cytosol | - | WP_015255221.1 | -
Diacylglycerol kinase (n-C16:1) | 1,2-Diacyl-sn-glycerol (dihexadec-9-enoyl, n-C16:1) + ATP -> ADP + H+ + 1,2-dihexadec-9-enoyl-sn-glycerol 3-phosphate | cytosol | - | WP_015255221.1 | -
Lysophospholipase L2 (2-acylglycerophosphoethanolamine, n-C12:0) | 2-Acyl-sn-glycero-3-phosphoethanolamine (n-C12:0) + H2O -> Dodecanoate (n-C12:0) + Sn-Glycero-3-phosphoethanolamine + H+ | cytosol | - | - | -
Glycerophosphodiester phosphodiesterase (Glycerophosphoethanolamine) | Sn-Glycero-3-phosphoethanolamine + H2O -> Ethanolamine + Glycerol 3-phosphate + H+ | cytosol | 3.1.4.46 | WP_052835890.1 | -
Glycerol-3-phosphate acyltransferase (C12:0) | Dodecanoyl-ACP (n-C12:0ACP) + Glycerol 3-phosphate -> 1-dodecanoyl-sn-glycerol 3-phosphate + Acyl carrier protein | cytosol | 2.3.1.15 | WP_041854368.1 | -
Glycerol-3-phosphate acyltransferase (C16:0) | Glycerol 3-phosphate + Palmitoyl-ACP (n-C16:0ACP) -> 1-hexadecanoyl-sn-glycerol 3-phosphate + Acyl carrier protein | cytosol | 2.3.1.15 | WP_015254750.1 or WP_041854368.1 | -
Glycerol-3-phosphate acyltransferase (C18:0) | Glycerol 3-phosphate + Octadecanoyl-ACP (n-C18:0ACP) -> 1-octadecanoyl-sn-glycerol 3-phosphate + Acyl carrier protein | cytosol | 2.3.1.15 | WP_015254750.1 or WP_041854368.1 | -
Glycerol-3-phosphate acyltransferase (C18:1) | Glycerol 3-phosphate + Cis-octadec-11-enoyl-[acyl-carrier protein] (n-C18:1) -> 1-octadec-11-enoyl-sn-glycerol 3-phosphate + Acyl carrier protein | cytosol | 2.3.1.15 | WP_015254750.1 or WP_041854368.1 | -
Glycerol-3-phosphate dehydrogenase (NAD) | Glycerol 3-phosphate + NAD+ <-> Dihydroxyacetone phosphate + H+ + NADH | cytosol | 1.1.1.94 | WP_015254749.1 | -
Glycerol 3 phosphate dehydrogenase  menaquinone 7 | Glycerol 3-phosphate + Menaquinone 7 -> Dihydroxyacetone phosphate + Menaquinol 7 | cytosol | - | WP_015253387.1 | -
Lysophospholipase L2 (2-acylglycerophosphoethanolamine, n-C16:0) | 2-Acyl-sn-glycero-3-phosphoethanolamine (n-C16:0) + H2O -> Sn-Glycero-3-phosphoethanolamine + H+ + Hexadecanoate (n-C16:0) | cytosol | 3.1.1.5 | WP_015255790.1 | -
Lysophospholipase L2 (2-acylglycerophosphoethanolamine, n-C18:0) | 2-Acyl-sn-glycero-3-phosphoethanolamine (n-C18:0) + H2O -> Sn-Glycero-3-phosphoethanolamine + H+ + Octadecanoate (n-C18:0) | cytosol | 3.1.1.5 | WP_015255790.1 | -
Lysophospholipase L2 (2-acylglycerophosphoethanolamine, n-C18:1) | 2-Acyl-sn-glycero-3-phosphoethanolamine (n-C18:1) + H2O -> Sn-Glycero-3-phosphoethanolamine + H+ + Octadecenoate (n-C18:1) | cytosol | - | - | -
Lysophospholipase L2 (2-acylglycerophosphoglycerol, n-C12:0) | 2-Acyl-sn-glycero-3-phosphoglycerol (n-C12:0) + H2O -> Dodecanoate (n-C12:0) + Glycerophosphoglycerol + H+ | cytosol | - | - | -
Glycerophosphodiester phosphodiesterase (Glycerophosphoglycerol) | Glycerophosphoglycerol + H2O -> Glycerol + Glycerol 3-phosphate + H+ | cytosol | 3.1.4.46 | WP_052835890.1 | -
Lysophospholipase L2 (2-acylglycerophosphoglycerol, n-C14:0) | 2-Acyl-sn-glycero-3-phosphoglycerol (n-C14:0) + H2O -> Glycerophosphoglycerol + H+ + Tetradecanoate (n-C14:0) | cytosol | - | - | -
2-acyl-glycerophospho-ethanolamine acyltransferase (n-C14:0) | 2-Acyl-sn-glycero-3-phosphoethanolamine (n-C14:0) + ATP + Tetradecanoate (n-C14:0) -> AMP + Phosphatidylethanolamine (ditetradecanoyl, n-C14:0) + Diphosphate | cytosol | - | - | -
2-acyl-glycerophospho-glycerol acyltransferase (n-C14:0) | 2-Acyl-sn-glycero-3-phosphoglycerol (n-C14:0) + ATP + Tetradecanoate (n-C14:0) -> AMP + Phosphatidylglycerol (ditetradecanoyl, n-C14:0) + Diphosphate | cytosol | - | - | -
Lysophospholipase L2 (2-acylglycerophosphoglycerol, n-C18:1) | 2-Acyl-sn-glycero-3-phosphoglycerol (n-C18:1) + H2O -> Glycerophosphoglycerol + H+ + Octadecenoate (n-C18:1) | cytosol | - | - | -
Phosphatidate phosphatase (periplasmic, n-C14:0) | H2O + 1,2-ditetradecanoyl-sn-glycerol 3-phosphate -> 1,2-Diacyl-sn-glycerol (ditetradecanoyl, n-C14:0) + Phosphate | periplasm | - | - | -
Phosphatidylglycerol phosphate phosphatase (periplasm, n-C14:0) | H2O + Phosphatidylglycerophosphate (didodecanoyl, n-C12:0) -> Phosphatidylglycerol (didodecanoyl, n-C12:0) + Phosphate | periplasm | 3.1.3.27 | - | -
Phospholipase A1 (phosphatidylglycerol, n-C12:0) (periplasm) | H2O + Phosphatidylglycerol (didodecanoyl, n-C12:0) -> 2-Acyl-sn-glycero-3-phosphoglycerol (n-C12:0) + Dodecanoate (n-C12:0) + H+ | periplasm | - | - | -
Phosphatidylglycerol phosphate phosphatase (periplasm, n-C14:0) | H2O + Phosphatidylglycerophosphate (ditetradecanoyl, n-C14:0) -> Phosphatidylglycerol (ditetradecanoyl, n-C14:0) + Phosphate | periplasm | - | - | -
Phospholipase A1 (phosphatidylglycerol, n-C14:0) (periplasm) | H2O + Phosphatidylglycerol (ditetradecanoyl, n-C14:0) -> 2-Acyl-sn-glycero-3-phosphoglycerol (n-C14:0) + H+ + Tetradecanoate (n-C14:0) | periplasm | - | - | -
Phosphatidylglycerol phosphate phosphatase (periplasm, n-C16:0) | H2O + Phosphatidylglycerophosphate (dihexadecanoyl, n-C16:0) -> Phosphatidylglycerol (dihexadecanoyl, n-C16:0) + Phosphate | periplasm | 3.1.3.27 | - | -
Phospholipase A2 (phosphatidylglycerol, n-C16:0) (periplasm) | H2O + Phosphatidylglycerol (dihexadecanoyl, n-C16:0) -> 1-Acyl-sn-glycero-3-phosphoglycerol (n-C16:0) + H+ + Hexadecanoate (n-C16:0) | periplasm | - | - | -
Lysophospholipase L1 (2-acylglycerophosphoglycerol, n-C16:0) (periplasm) | 1-Acyl-sn-glycero-3-phosphoglycerol (n-C16:0) + H2O -> Glycerophosphoglycerol + H+ + Hexadecanoate (n-C16:0) | periplasm | - | - | -
Phosphatidylglycerol phosphate phosphatase (periplasm, n-C16:1) | H2O + Phosphatidylglycerophosphate (dihexadec-9-enoyl, n-C16:1) -> Phosphatidylglycerol (dihexadec-9-enoyl, n-C16:1) + Phosphate | periplasm | 3.1.3.27 | - | -
Cardiolipin synthase (periplasmic, n-C16:1) | 2 Phosphatidylglycerol (dihexadec-9-enoyl, n-C16:1) <-> Cardiolipin (tetrahexadec-9-enoyl, n-C16:1) + Glycerol | periplasm | - | - | -
Cardiolipin hydrolase (periplasm, n-C16:1) | Cardiolipin (tetrahexadec-9-enoyl, n-C16:1) + H2O -> H+ + 1,2-dihexadec-9-enoyl-sn-glycerol 3-phosphate + Phosphatidylglycerol (dihexadec-9-enoyl, n-C16:1) | periplasm | - | - | -
Phosphatidate phosphatase (periplasmic, n-C16:1) | H2O + 1,2-dihexadec-9-enoyl-sn-glycerol 3-phosphate -> 1,2-Diacyl-sn-glycerol (dihexadec-9-enoyl, n-C16:1) + Phosphate | periplasm | - | - | -
Phospholipase A1 (phosphatidylglycerol, n-C16:1) (periplasm) | H2O + Phosphatidylglycerol (dihexadec-9-enoyl, n-C16:1) -> 2-Acyl-sn-glycero-3-phosphoglycerol (n-C16:1) + H+ + Hexadecenoate (n-C16:1) | periplasm | - | - | -
Phospholipase A2 (phosphatidylglycerol, n-C16:1) (periplasm) | H2O + Phosphatidylglycerol (dihexadec-9-enoyl, n-C16:1) -> 1-Acyl-sn-glycero-3-phosphoglycerol (n-C16:1) + H+ + Hexadecenoate (n-C16:1) | periplasm | - | - | -
Lysophospholipase L1 (2-acylglycerophosphoglycerol, n-C16:1) (periplasm) | 1-Acyl-sn-glycero-3-phosphoglycerol (n-C16:1) + H2O -> Glycerophosphoglycerol + H+ + Hexadecenoate (n-C16:1) | periplasm | - | - | -
Phosphatidylglycerol phosphate phosphatase (periplasm, n-C18:1) | H2O + Phosphatidylglycerophosphate (dioctadec-11-enoyl, n-C18:1) -> Phosphatidylglycerol (dioctadec-11-enoyl, n-C18:1) + Phosphate | periplasm | 3.1.3.27 | - | -
Phospholipase A1 (phosphatidylglycerol, n-C18:1) (periplasm) | H2O + Phosphatidylglycerol (dioctadec-11-enoyl, n-C18:1) -> 2-Acyl-sn-glycero-3-phosphoglycerol (n-C18:1) + H+ + Octadecenoate (n-C18:1) | periplasm | - | - | -
Phospholipase A1 (phosphatidylethanolamine, n-C12:0) (periplasm) | H2O + Phosphatidylethanolamine (didodecanoyl, n-C12:0) -> 2-Acyl-sn-glycero-3-phosphoethanolamine (n-C12:0) + Dodecanoate (n-C12:0) + H+ | periplasm | - | - | -
Phospholipase A1 (phosphatidylethanolamine, n-C14:0) (periplasm) | H2O + Phosphatidylethanolamine (ditetradecanoyl, n-C14:0) -> 2-Acyl-sn-glycero-3-phosphoethanolamine (n-C14:0) + H+ + Tetradecanoate (n-C14:0) | periplasm | - | - | -
Phospholipase A1 (phosphatidylethanolamine, n-C14:1) (periplasm) | H2O + Phosphatidylethanolamine (ditetradec-7-enoyl, n-C14:1) -> 2-Acyl-sn-glycero-3-phosphoethanolamine (n-C14:1) + H+ + Tetradecenoate (n-C14:1) | periplasm | - | - | -
Phospholipase A1 (phosphatidylethanolamine, n-C16:0) (periplasm) | H2O + Phosphatidylethanolamine (dihexadecanoyl, n-C16:0) -> 2-Acyl-sn-glycero-3-phosphoethanolamine (n-C16:0) + H+ + Hexadecanoate (n-C16:0) | periplasm | 3.1.1.32 | - | -
Phospholipase A1 (phosphatidylethanolamine, n-C18:0) (periplasm) | H2O + Phosphatidylethanolamine (dioctadecanoyl, n-C18:0) -> 2-Acyl-sn-glycero-3-phosphoethanolamine (n-C18:0) + H+ + Octadecanoate (n-C18:0) | periplasm | 3.1.1.32 | - | -
Phospholipase A1 (phosphatidylethanolamine, n-C18:1) (periplasm) | H2O + Phosphatidylethanolamine (dioctadec-11-enoyl, n-C18:1) -> 2-Acyl-sn-glycero-3-phosphoethanolamine (n-C18:1) + H+ + Octadecenoate (n-C18:1) | periplasm | - | - | -